L-isoleucine biosynthesis in Streptomyces atratus

Class: Amino-acid biosynthesis. Proteins placed by automatic annotation (unreviewed entries).

Sub-pathway: 2-oxobutanoate from pyruvate
Step 1 of 3: (R)-citramalate synthase (EC 2.3.3.21). Genes: SAMN02787144_1015150 (A0A1K2DTH1)
  pyruvate + acetyl-CoA + H2O = (3R)-citramalate + CoA + H(+) [RHEA:19045]

Sub-pathway: L-isoleucine from 2-oxobutanoate
Step 1 of 4: acetolactate synthase (EC 2.2.1.6). Genes: SAMN02787144_1012172 (A0A1K2D4P5), SAMN02787144_1012173 (A0A1K2D6E9), SAMN02787144_102770 (A0A1K2F0I8), SAMN02787144_102771 (A0A1K2F1P5)
  2 pyruvate + H(+) = (2S)-2-acetolactate + CO2 [RHEA:25249]
Step 3 of 4: dihydroxy-acid dehydratase (EC 4.2.1.9). Genes: ilvD (SAMN02787144_101410, A0A1K2DEY3)
  (2R)-2,3-dihydroxy-3-methylbutanoate = 3-methyl-2-oxobutanoate + H2O [RHEA:24809]
  (2R,3R)-2,3-dihydroxy-3-methylpentanoate = (S)-3-methyl-2-oxopentanoate + H2O [RHEA:27694]
Step 4 of 4: branched-chain-amino-acid transaminase (EC 2.6.1.42). Genes: SAMN02787144_1015156 (A0A1K2DVU8)
  L-leucine + 2-oxoglutarate = 4-methyl-2-oxopentanoate + L-glutamate [RHEA:18321]
  L-valine + 2-oxoglutarate = 3-methyl-2-oxobutanoate + L-glutamate [RHEA:24813]
  L-isoleucine + 2-oxoglutarate = (S)-3-methyl-2-oxopentanoate + L-glutamate [RHEA:24801]
Step 4 of 4: branched-chain-amino-acid transaminase (EC 2.6.1.42). Genes: SAMN02787144_102485 (A0A1K2EYM8)
  L-isoleucine + 2-oxoglutarate = (S)-3-methyl-2-oxopentanoate + L-glutamate [RHEA:24801]
  L-valine + 2-oxoglutarate = 3-methyl-2-oxobutanoate + L-glutamate [RHEA:24813]
  L-leucine + 2-oxoglutarate = 4-methyl-2-oxopentanoate + L-glutamate [RHEA:18321]

Not placed at a step:
Other members. Genes: SAMN02787144_1002423 (A0A1K1WF45), SAMN02787144_1015169 (A0A1K2DUX2)
